Pathway: Hormone signaling - Nematolebias whitei (Rio pearlfish)
KEGG pathway nwh04081
Organism: Nematolebias whitei (Rio pearlfish) (Eukaryotes > Animals > Fishes > other Teleostei)
Projected from a reference pathway through KEGG orthologs, so not all of it need apply to this organism.
Class: Environmental Information Processing > Signaling molecules and interaction

[Interactions and regulation (reference wiring, genes placed by orthology)]
trh activates trhra group (trhra, trhr2, trhrb, 119416624 [TRHR]).
trhra group activates gna11b group (gna11b, gnb1b, gnb1a, gnb2, gnb3a, gnb3b, gnb5a, gnb5b, gng2, gng3, gng7, gng8, gng10, gng12b, gng13b, gngt1, gngt2b, 119413945 [GNAQ], 119424498 [GNAQ], 119430669 [GNA11], 119413946 [GNA14], 119430668 [GNA15], 119430629 [GNB4], 119417654 [GNG4], 119407780 [GNG5], 119413031 [GNG5], 119414690 [GNG5], 119422046 [GNG5], si:ch211-286b5.5, 119414889 [GNG12], 119420950 [GNG12], 119422893 [GNG13]).
gna11b group activates plcb3 group (plcb3, plcb2, 119413479 [PLCB], 119418479 [PLCB]).
nppa activates 119409597 [NPR1] and npr3.
119409597 [NPR1] activates 3',5'-Cyclic GMP.
3',5'-Cyclic GMP activates prkg2 group (prkg2, prkg3, 119413007 [PRKG1], 119423874 [PRKG1], 119407520 [PRKG2]).
npr3 activates gnai2b group (gnai2b, gnai3, gnai1, gnao1b, gnb1b, gnb1a, gnb2, gnb3a, gnb3b, gnb5a, gnb5b, gng2, gng3, gng7, gng8, gng10, gng12b, gng13b, gngt1, gngt2b, 119412835 [GNAI], 119416252 [GNAI], 119416132 [GNAO], 119430629 [GNB4], 119417654 [GNG4], 119407780 [GNG5], 119413031 [GNG5], 119414690 [GNG5], 119422046 [GNG5], si:ch211-286b5.5, 119414889 [GNG12], 119420950 [GNG12], 119422893 [GNG13]).
gnai2b group inhibits adcy1a group (adcy1a, adcy2a, adcy2b, adcy5, adcy7, adcy8, adcy9a, 119415057 [ADCY1], 119410425 [ADCY3], 119418144 [ADCY3], 119417525 [ADCY6], 119417632 [ADCY6], si:ch211-132f19.7, 119420989 [ADCY9]).
adcy1a group activates 3',5'-Cyclic AMP.
3',5'-Cyclic AMP activates prkacba group (prkacba, prkacbb, prkacaa, prkacab).
Urodilatin activates npr3 and 119409597 [NPR1].
ghrh activates ghrhrl.
ghrhrl activates gnas group (gnas, gnb1b, gnb1a, gnb2, gnb3a, gnb3b, gnb5a, gnb5b, gng2, gng3, gng7, gng8, gng10, gng12b, gng13b, gngt1, gngt2b, 119411849 [GNAS], 119430629 [GNB4], 119417654 [GNG4], 119407780 [GNG5], 119413031 [GNG5], 119414690 [GNG5], 119422046 [GNG5], si:ch211-286b5.5, 119414889 [GNG12], 119420950 [GNG12], 119422893 [GNG13]).
gnas group activates adcy1a group.
sst1.1/sst1.2/sst5 activates sstr3a/sst3b.
sstr3a/sst3b activates gnai2b group.
gnrh2/gnrh3 activates 119430173 [GNRHR].
119430173 [GNRHR] activates gna11b group and gnas group.
ucn1 group (ucn1, ucn3l, 119426723 [CRH], 119412269 [UCN2_3]) activates crhr1/crhr2/119423850 [CRHR1].
crhr1/crhr2/119423850 [CRHR1] activates gna11b group, gnai2b group and gnas group.
nppc group (nppc, nppcl, nppcl2, nppal) activates 119417381 [NPR2]/119424915 [NPR2] and npr3.
119417381 [NPR2]/119424915 [NPR2] activates 3',5'-Cyclic GMP.
L-Noradrenaline/L-Adrenaline activates adra1aa group (adra1aa, adra1ab, adra1d, 119409024 [ADRA1B]), adra2a group (adra2a, adra2b, adra2db, adra2c, 119424751 [ADRA2B], 119409248 [ADRA2C], 119430279 [ADRA2C]) and adrb1 group (adrb1, adrb2a, adrb3a, 119420853 [ADRB2]).
adrb1 group activates gnas group and gnai2b group.
adra2a group activates gnai2b group.
adra1aa group activates gna11b group.
hcrt activates hcrtr2.
hcrtr2 activates gna11b group and gnas group.
prlhr2a group (prlhr2a, prlh2r, si:dkey-202l22.3, 119424402 [PRLHR]) activates gna11b group and gnai2b group.
agt activates 119426883 [AGTR1] and agtr2.
agtr2 activates gnai2b group.
gnai2b group activates nos1.
119426883 [AGTR1] activates gna11b group.
119410254 [HAMP] inhibits slc40a1/si:ch211-254p10.2.
Dopamine activates 119409087 [DRD1]/119424217 [DRD5], drd2l group (drd2l, drd2a, drd3, drd4a) and the complex of 119409087 [DRD1] + drd2l/drd2a.
drd2l group activates gnai2b group.
119409087 [DRD1]/119424217 [DRD5] activates gnas group.
119409087 [DRD1] activates gna11b group.
119409087 [DRD1] binds drd2l/drd2a.
pmchl/pmch activates mchr2b.
mchr2b activates gna11b group and gnai2b group.
119413280 [OXT] activates oxtra/119411784 [OXTR].
oxtra/119411784 [OXTR] activates gna11b group.
avp activates 119416519 [AVPR1A]/119428233 [AVPR1A] and avpr2b.1 group (avpr2b.1, avpr2ab, avpr2aa, avpr2l, 119412549 [AVPR2]).
avpr2b.1 group activates gna11b group.
119416519 [AVPR1A]/119428233 [AVPR1A] activates gnas group.
igf1/igf2b activates igf1ra/igf1rb.
igf1ra/igf1rb activates irs4b group (irs4b, irs2b, si:ch73-335l21.1, si:ch211-284e13.4, 119428803 [IRS2]).
irs4b group activates pik3cd group (pik3cd, pik3r2, pik3r1, 119407666 [PIK3CA_B_D], 119411526 [PIK3CA_B_D], 119414520 [PIK3CA_B_D], zgc:158659, 119407692 [PIK3R1_2_3], 119413776 [PIK3R1_2_3], 119415016 [PIK3R1_2_3], 119430464 [PIK3R1_2_3]).
insb/ins/119419923 [INS] activates insra/insrb.
insra/insrb activates irs4b group.
gcgb/119428656 [GCG] activates gcgra/gcgrb/119423434 [GCGR].
gcgra/gcgrb/119423434 [GCGR] activates gnas group and gna11b group.
pdyn activates oprd1b group (oprd1b, oprk1, oprm1, 119426551 [OPRK1]).
oprd1b group activates gna11b group and gnai2b group.
tshba group (tshba, fshb, cga, 119417262 [TSHB]) activates tshr/119425085 [TSHR].
tshr/119425085 [TSHR] activates gnas group and gna11b group.
smtla/gh1 activates ghrb/119429056 [GHR].
ghrb/119429056 [GHR] activates jak2b/119424606 [JAK2].
jak2b/119424606 [JAK2] activates stat5a/119424214 [STAT5B].
beta-Endorphin activates oprd1b group.
119428142 [IAPP] activates calcr/ramp2/119426264 [RAMP3].
calcr/ramp2/119426264 [RAMP3] activates gnas group.
epoa activates epor.
epor activates jak2b/119424606 [JAK2].
ghsra activates gnas group and gna11b group.
cga activates fshr.
fshr activates gnas group.
3',5'-Cyclic AMP activates rapgef3/rapgef4a/119414635 [RAPGEF4].
cga/119420596 [LHB] activates 119425418 [LHCGR].
119425418 [LHCGR] activates gnas group and gna11b group.
alpha-Melanotropin/beta-Melanotropin/gamma-Melanotropin activates mc1r/mc2r/mc4r.
mc1r/mc2r/mc4r activates gnas group, gnai2b group and gna11b group.
Corticotropin activates mc1r/mc2r/mc4r.
119412199 [GUCA2] activates gucy2ca/gucy2cb.
gucy2ca/gucy2cb activates 3',5'-Cyclic GMP.
119409531 [CCK] activates cckar/cckbrb/cckbra.
cckar/cckbrb/cckbra activates gna11b group and gna12a group (gna12a, gna13b, gnb1b, gnb1a, gnb2, gnb3a, gnb3b, gnb5a, gnb5b, gng2, gng3, gng7, gng8, gng10, gng12b, gng13b, gngt1, gngt2b, 119424061 [GNA13], 119430629 [GNB4], 119417654 [GNG4], 119407780 [GNG5], 119413031 [GNG5], 119414690 [GNG5], 119422046 [GNG5], si:ch211-286b5.5, 119414889 [GNG12], 119420950 [GNG12], 119422893 [GNG13]).
gna12a group activates rhoab group (rhoab, 119411908 [RHOA], 119417602 [RHOA], 119417786 [RHOA], 119417787 [RHOA]).
prl activates prlra.
prlra activates jak2b/119424606 [JAK2].
jak2b/119424606 [JAK2] activates stat3/stat5a/119424214 [STAT5B].
Triiodothyronine activates thrab/thrb/119421466 [THRA].
119430478 [VIP] activates ghrhrb/vipr1b/119415183 [VIPR1].
ghrhrb/vipr1b/119415183 [VIPR1] activates gnas group, gnai2b group and gna11b group.
calca/119415425 [CALC] activates calcr.
calcr activates gnas group, gnai2b group and gna11b group.
Triiodothyronine activates itgav/119421897 [ITGB3]/119423638 [ITGB3].
itgav/119421897 [ITGB3]/119423638 [ITGB3] activates plcb3 group and src/119411872 [SRC].
Thyroxine activates itgav/119421897 [ITGB3]/119423638 [ITGB3].
Calcitonin gene-related peptide 1/Calcitonin gene-related peptide 2 activates calcr.
Estradiol-17beta activates esr1/esr2a/esr2b and gper1/119423424 [GPER1].
gper1/119423424 [GPER1] activates gnas group.
esr1/esr2a/esr2b activates src/119411872 [SRC].
src/119411872 [SRC] activates pik3cd group.
pth4/pthlha/119415836 [PTHLH] activates pth1r/pth3r.
pth1r/pth3r activates gna11b group and gnas group.
lepb activates lepr.
lepr activates jak2b/119424606 [JAK2].
adipor1a/adipor2 activates appl1.
appl1 activates stk11.
mpl activates jak2b/119424606 [JAK2].

[Genes]
119407666: phosphatidylinositol 4,5-bisphosphate 3-kinase catalytic subunit alpha isoform [K00922; EC 2.7.1.153]
119411526: phosphatidylinositol 4,5-bisphosphate 3-kinase catalytic subunit beta isoform [K00922; EC 2.7.1.153]
119414520: phosphatidylinositol 4,5-bisphosphate 3-kinase catalytic subunit alpha isoform [K00922; EC 2.7.1.153]
pik3cd (119417035): phosphatidylinositol 4,5-bisphosphate 3-kinase catalytic subunit delta isoform isoform X1 [K00922; EC 2.7.1.153]
zgc:158659 (119425611): phosphatidylinositol 4,5-bisphosphate 3-kinase catalytic subunit alpha isoform [K00922; EC 2.7.1.153]
119407692: phosphatidylinositol 3-kinase regulatory subunit beta [K02649]
119413776: phosphatidylinositol 3-kinase regulatory subunit alpha [K02649]
pik3r2 (119414965): phosphatidylinositol 3-kinase regulatory subunit beta [K02649]
119415016: phosphatidylinositol 3-kinase regulatory subunit gamma [K02649]
pik3r1 (119424477): phosphatidylinositol 3-kinase regulatory subunit alpha isoform X1 [K02649]
119430464: phosphatidylinositol 3-kinase regulatory subunit gamma [K02649]
adra1aa (119413493): adrenoceptor alpha 1Aa [K04135]
adra1ab (119425145): alpha-1A adrenergic receptor isoform X1 [K04135]
119409024: alpha-1A adrenergic receptor-like [K04136]
adra1d (119408096): alpha-1D adrenergic receptor [K04137]
adra2a (119422905): adrenergic receptor alpha-2A [K04138]
adra2b (119413255): adrenergic receptor alpha-2B [K04139]
119424751: adrenergic receptor alpha-2B [K04139]
adra2db (119408787): adrenergic receptor alpha-2C [K04140]
119409248: adrenergic receptor alpha-2C [K04140]
adra2c (119422669): adrenergic receptor alpha-2C [K04140]
119430279: adrenergic receptor alpha-2C [K04140]
adrb1 (119423646): beta-1 adrenergic receptor [K04141]
adrb2a (119409101): adrenoceptor beta 2, surface a [K04142]
119420853: beta-2 adrenergic receptor [K04142]
adrb3a (119413476): adrenergic receptor beta-3 [K04143]
119409087: D(1) dopamine receptor-like [K04144]
drd2l (119409893): dopamine receptor D2 [K04145]
drd2a (119411227): dopamine receptor D2 [K04145]
drd3 (119426580): dopamine receptor D3 [K04146]
drd4a (119415370): dopamine receptor D4 [K04147]
119426883: type-1A angiotensin II receptor-like [K04166]
agtr2 (119409124): type-2 angiotensin II receptor [K04167]
cckar (119409554): cholecystokinin A receptor [K04194]
cckbrb (119418889): cholecystokinin A receptor [K04194]
cckbra (119429013): cholecystokinin A receptor [K04194]
mc1r (119422468): melanocortin 1 receptor [K04199]
mc2r (119410270): melanocortin 2 receptor [K04200]
mc4r (119426594): melanocortin 4 receptor [K04202]
oprd1b (119410141): delta-type opioid receptor [K04213]
oprk1 (119414707): kappa-type opioid receptor [K04214]
119426551: kappa-type opioid receptor [K04214]
oprm1 (119418706): mu-type opioid receptor [K04215]
sstr3a (119421213): somatostatin receptor 3 [K04219]
sst3b (119422418): somatostatin receptor 3 [K04219]
119416519: arg8-vasotocin receptor-like [K04226]
119428233: arg8-vasotocin receptor-like [K04226]
avpr2b.1 (119412311): arginine vasopressin receptor 2 [K04228]
119412549: arginine vasopressin receptor 2 [K04228]
avpr2ab (119416588): arginine vasopressin receptor 2 [K04228]
avpr2aa (119416978): arginine vasopressin receptor 2 [K04228]
avpr2l (119428264): arginine vasopressin receptor 2 [K04228]
119411784: oxytocin receptor [K04229]
oxtra (119412521): oxytocin receptor [K04229]
hcrtr2 (119418198): hypocretin (orexin) receptor 2 [K04239]
gper1 (119421782): G-protein coupled estrogen receptor 1 [K04246]
119423424: G-protein coupled estrogen receptor 1 [K04246]
fshr (119423524): follicle stimulating hormone receptor [K04247]
119425418: lutropin-choriogonadotropic hormone receptor [K04248]
tshr (119418412): thyrotropin receptor [K04249]
119425085: thyrotropin receptor [K04249]
119430173: putative gonadotropin-releasing hormone II receptor [K04280]
trhra (119410407): thyrotropin-releasing hormone receptor [K04282]
trhr2 (119415454): thyrotropin-releasing hormone receptor [K04282]
119416624: thyrotropin-releasing hormone receptor [K04282]
trhrb (119425640): thyrotropin-releasing hormone receptor [K04282]
ghsra (119427440): growth hormone secretagogue receptor [K04284]
si:dkey-202l22.3 (119411239): prolactin releasing hormone receptor [K04314]
prlhr2a (119413477): prolactin releasing hormone receptor [K04314]
119424402: prolactin releasing hormone receptor [K04314]
prlh2r (119427705): prolactin releasing hormone receptor [K04314]
prkacba (119407776): protein kinase, cAMP-dependent, catalytic, beta a isoform X1 [K04345; EC 2.7.11.11]
prkacbb (119415051): protein kinase, cAMP-dependent, catalytic, beta b [K04345; EC 2.7.11.11]
prkacaa (119421717): protein kinase, cAMP-dependent, catalytic, alpha, genome duplicate a [K04345; EC 2.7.11.11]
prkacab (119422780): cAMP-dependent protein kinase catalytic subunit alpha [K04345; EC 2.7.11.11]
gna12a (119422367): guanine nucleotide-binding protein subunit alpha-12a [K04346]
gng12b (119407881): guanine nucleotide-binding protein G(I)/G(S)/G(O) subunit gamma-12 [K04347]
119414889: guanine nucleotide-binding protein G(I)/G(S)/G(O) subunit gamma-7-like [K04347]
119420950: guanine nucleotide-binding protein G(I)/G(S)/G(O) subunit gamma-7-like [K04347]
119414635: rap guanine nucleotide exchange factor 4 [K04351]
rapgef4a (119419154): rap guanine nucleotide exchange factor 4 isoform X1 [K04351]
jak2b (119413217): tyrosine-protein kinase JAK2 isoform X1 [K04447; EC 2.7.10.2]
119424606: tyrosine-protein kinase JAK2 isoform X1 [K04447; EC 2.7.10.2]
119411908: rho-related GTP-binding protein RhoA-B [K04513]
119417602: rho-related GTP-binding protein RhoA-D [K04513]
rhoab (119417711): rho-related GTP-binding protein RhoA-B [K04513]
119417786: rho-related GTP-binding protein RhoA-C [K04513]
119417787: rho-related GTP-binding protein RhoA-C [K04513]
insb (119409113): preproinsulin b [K04526]
119419923: insulin [K04526]
ins (119420379): insulin [K04526]
insra (119415203): insulin receptor a [K04527; EC 2.7.10.1]
insrb (119430640): insulin receptor b [K04527; EC 2.7.10.1]
119416132: guanine nucleotide-binding protein G(o) subunit alpha [K04534]
gnao1b (119422398): guanine nucleotide binding protein (G protein), alpha activating activity polypeptide O, b [K04534]
gnb1b (119411803): guanine nucleotide binding protein (G protein), beta polypeptide 1b [K04536]
gnb1a (119417718): guanine nucleotide-binding protein G(I)/G(S)/G(T) subunit beta-1 [K04536]
gnb2 (119420678): guanine nucleotide-binding protein G(I)/G(S)/G(T) subunit beta-2 [K04537]
119430629: guanine nucleotide-binding protein subunit beta-4 [K04538]
gnb5a (119416359): guanine nucleotide-binding protein subunit beta-5a [K04539]
gnb5b (119430115): guanine nucleotide-binding protein subunit beta-5b [K04539]
gng3 (119420626): guanine nucleotide-binding protein G(I)/G(S)/G(O) subunit gamma-3 [K04540]
119417654: guanine nucleotide-binding protein G(I)/G(S)/G(O) subunit gamma-4 [K04541]
119407780: guanine nucleotide-binding protein G(I)/G(S)/G(O) subunit gamma-5-like [K04542]
119413031: guanine nucleotide-binding protein G(I)/G(S)/G(O) subunit gamma-5-like [K04542]
119414690: guanine nucleotide-binding protein G(I)/G(S)/G(O) subunit gamma-5-like [K04542]
119422046: guanine nucleotide-binding protein G(I)/G(S)/G(O) subunit gamma-5-like [K04542]
gng7 (119427499): guanine nucleotide-binding protein G(I)/G(S)/G(O) subunit gamma-7 [K04543]
gng8 (119420053): guanine nucleotide-binding protein G(I)/G(S)/G(O) subunit gamma-8 [K04544]
si:ch211-286b5.5 (119422815): guanine nucleotide-binding protein G(I)/G(S)/G(O) subunit gamma-10 [K04545]
gng10 (119424846): guanine nucleotide-binding protein G(I)/G(S)/G(O) subunit gamma-10 [K04545]
gng13b (119422067): guanine nucleotide-binding protein G(I)/G(S)/G(O) subunit gamma-13 [K04547]
119422893: guanine nucleotide-binding protein G(I)/G(S)/G(O) subunit gamma-13 [K04547]
gngt1 (119425365): guanine nucleotide-binding protein G(T) subunit gamma-T1 [K04548]
gngt2b (119423793): guanine nucleotide-binding protein G(I)/G(S)/G(O) subunit gamma-T2 [K04549]
calcr (119426059): calcitonin receptor [K04576]
crhr1 (119421282): corticotropin releasing hormone receptor 1 [K04578]
119423850: corticotropin releasing hormone receptor 1 [K04578]
crhr2 (119414678): corticotropin releasing hormone receptor 2 [K04579]
gcgra (119421177): glucagon receptor [K04583]
gcgrb (119422783): glucagon receptor [K04583]
119423434: glucagon receptor [K04583]
ghrhrl (119407442): growth hormone releasing hormone receptor [K04584]
pth1r (119414676): parathyroid hormone receptor 1 [K04585]
pth3r (119423609): parathyroid hormone receptor 1 [K04585]
ghrhrb (119407630): vasoactive intestinal peptide receptor 1 [K04589]
119415183: vasoactive intestinal peptide receptor 1 [K04589]
vipr1b (119426548): vasoactive intestinal peptide receptor 1 [K04589]
gnai2b (119411793): guanine nucleotide-binding protein G(i) subunit alpha-2b [K04630]
119412835: guanine nucleotide-binding protein G(i) subunit alpha-2-like [K04630]
119416252: guanine nucleotide-binding protein G(i) subunit alpha-1 [K04630]
gnai3 (119417645): guanine nucleotide-binding protein G(i) subunit alpha [K04630]
gnai1 (119428247): guanine nucleotide-binding protein G(i) subunit alpha-1 [K04630]
119411849: guanine nucleotide-binding protein G(s) subunit alpha [K04632]
gnas (119417683): guanine nucleotide-binding protein G(s) subunit alpha [K04632]
119413945: guanine nucleotide-binding protein G(q) subunit alpha [K04634]
119424498: guanine nucleotide-binding protein G(q) subunit alpha [K04634]
gna11b (119427143): guanine nucleotide-binding protein subunit alpha-11b isoform X1 [K04635]
119430669: guanine nucleotide-binding protein subunit alpha-11 [K04635]
119413946: guanine nucleotide-binding protein subunit alpha-14 [K04636]
119430668: guanine nucleotide-binding protein subunit alpha-15 [K04637]
gna13b (119421454): guanine nucleotide-binding protein subunit alpha-13b [K04639]
119424061: guanine nucleotide-binding protein subunit alpha-13 [K04639]
amh (119407944): anti-mullerian hormone [K04665]
119413402: bone morphogenetic protein receptor type-1A [K04673; EC 2.7.11.30]
119419584: activin receptor type-1 [K04675; EC 2.7.11.30]
acvr1l (119427413): activin receptor type-1 [K04675; EC 2.7.11.30]
smad1 (119422475): mothers against decapentaplegic homolog 1 [K04676]
stat3 (119421911): signal transducer and activator of transcription 3 [K04692]
mchr2b (119409080): melanin-concentrating hormone receptor 2 [K05054]
lepr (119430510): leptin receptor [K05062]
epor (119422073): erythropoietin receptor [K05079]
ghrb (119424456): growth hormone receptor [K05080]
119429056: growth hormone receptor [K05080]
prlra (119424744): prolactin receptor [K05081]
mpl (119430622): thrombopoietin receptor [K05082]
igf1ra (119416283): insulin-like growth factor 1a receptor [K05087; EC 2.7.10.1]
igf1rb (119423732): insulin-like growth factor 1b receptor [K05087; EC 2.7.10.1]
119409531: cholecystokinin [K05226]
pmchl (119424400): pro-melanin-concentrating hormone [K05229]
pmch (119428515): pro-melanin-concentrating hormone [K05229]
sst1.1 (119410774): somatostatin [K05237]
sst1.2 (119410991): somatostatin [K05237]
sst5 (119430775): somatostatin [K05237]
avp (119413286): arginine vasopressin [K05242]
119413280: oxytocin-neurophysin 1 [K05243]
hcrt (119421241): hypocretin (orexin) neuropeptide [K05246]
tshba (119412449): thyrotropin subunit beta [K05251]
119417262: thyrotropin subunit beta [K05251]
fshb (119430234): thyrotropin subunit beta [K05251]
gnrh2 (119411711): gonadotropin-releasing hormone [K05252]
gnrh3 (119419136): gonadotropin-releasing hormone [K05252]
trh (119416776): thyrotropin-releasing hormone [K05253]
119426723: corticotropin-releasing hormone [K05256]
119412269: urocortin 2/3 [K05257]
ucn3l (119428147): urocortin 2/3 [K05257]
gcgb (119419589): glucagon [K05259]
119428656: glucagon [K05259]
ghrh (119412322): growth hormone-releasing hormone [K05260]
119430478: vasoactive intestinal peptide [K05264]
mlnr (119411361): motilin receptor [K05266]
119421978: motilin receptor [K05266]
lepb (119428103): leptin [K05424]
epoa (119410957): erythropoietin [K05437]
smtla (119411187): growth hormone [K05438]
gh1 (119421286): growth hormone [K05438]
prl (119422059): prolactin [K05439]
igf1 (119428082): insulin-like growth factor 1 [K05459]
119421466: thyroid hormone receptor alpha [K05547]
thrab (119424129): thyroid hormone receptor alpha-B [K05547]
119411872: proto-oncogene tyrosine-protein kinase Src isoform X1 [K05704; EC 2.7.10.2]
src (119417444): proto-oncogene tyrosine-protein kinase Src [K05704; EC 2.7.10.2]
119424217: D(5)-like dopamine receptor [K05840]
plcb3 (119409287): 1-phosphatidylinositol 4,5-bisphosphate phosphodiesterase beta-3 [K05858; EC 3.1.4.11]
119413479: 1-phosphatidylinositol 4,5-bisphosphate phosphodiesterase beta-1 [K05858; EC 3.1.4.11]
119418479: 1-phosphatidylinositol 4,5-bisphosphate phosphodiesterase beta-4 [K05858; EC 3.1.4.11]
plcb2 (119427438): 1-phosphatidylinositol 4,5-bisphosphate phosphodiesterase beta-2 [K05858; EC 3.1.4.11]
itgav (119419410): integrin alpha-V [K06487]
119421897: integrin beta-3 [K06493]
119423638: integrin beta-3 [K06493]
irs4b (119408688): insulin receptor substrate 2-B [K07187]
irs2b (119419666): insulin receptor substrate 2 [K07187]
119428803: insulin receptor substrate 2 isoform X1 [K07187]
adipor1a (119412606): adiponectin receptor [K07297]
adipor2 (119428354): adiponectin receptor [K07297]
stk11 (119414605): serine\/threonine-protein kinase STK11 [K07298; EC 2.7.11.1]
119413007: cGMP-dependent protein kinase 1 isoform X1 [K07376; EC 2.7.11.12]
119423874: cGMP-dependent protein kinase 1 isoform X1 [K07376; EC 2.7.11.12]
gnb3a (119409348): guanine nucleotide-binding protein G(I)/G(S)/G(T) subunit beta-3a [K07825]
gnb3b (119425603): guanine nucleotide-binding protein G(I)/G(S)/G(T) subunit beta-3b [K07825]
gng2 (119427521): guanine nucleotide-binding protein G(I)/G(S)/G(O) subunit gamma-2 [K07826]
rapgef3 (119416619): rap guanine nucleotide exchange factor 3 [K08014]
119428142: islet amyloid polypeptide [K08039]
adcy1a (119407638): adenylate cyclase type 1 [K08041; EC 4.6.1.1]
119415057: LOW QUALITY PROTEIN: adenylate cyclase type 1-like [K08041; EC 4.6.1.1]
adcy2a (119410353): adenylate cyclase type 2 [K08042; EC 4.6.1.1]
adcy2b (119425622): adenylate cyclase type 2b [K08042; EC 4.6.1.1]
119410425: adenylate cyclase type 3 [K08043; EC 4.6.1.1]
119418144: adenylate cyclase type 3-like [K08043; EC 4.6.1.1]
adcy5 (119419477): adenylate cyclase type 5 [K08045; EC 4.6.1.1]
119417525: adenylate cyclase type 6 [K08046; EC 4.6.1.1]
119417632: adenylate cyclase type 6 [K08046; EC 4.6.1.1]
adcy7 (119426404): adenylate cyclase type 7 [K08047; EC 4.6.1.1]
adcy8 (119415271): adenylate cyclase type 8 [K08048; EC 4.6.1.1]
si:ch211-132f19.7 (119428743): adenylate cyclase type 8 [K08048; EC 4.6.1.1]
119420989: adenylate cyclase type 9 [K08049; EC 4.6.1.1]
adcy9a (119423075): adenylate cyclase type 9 [K08049; EC 4.6.1.1]
slc16a10 (119417994): MFS transporter, MCT family, solute carrier family 16 (monocarboxylic acid transporters), member 10 [K08187]
slc16a2 (119408956): MFS transporter, MCT family, solute carrier family 16 (monocarboxylic acid transporters), member 2 [K08231]
thrb (119425667): thyroid hormone receptor beta [K08362]
ramp2 (119421245): receptor activity modifying protein 2 [K08448]
119426264: receptor activity modifying protein 3 [K08449]
119420596: lutropin subunit beta [K08521]
cga (119427391): glycoprotein hormones alpha chain [K08522]
esr1 (119418558): estrogen receptor [K08550]
esr2a (119418609): estrogen receptor 2a [K08551]
esr2b (119427083): estrogen receptor 2b [K08551]
appl1 (119412011): DCC-interacting protein 13 alpha [K08733]
slco1c1 (119411211): solute carrier organic anion transporter family member 1C1 [K08747]
119428159: solute carrier organic anion transporter family member 1C1 isoform X1 [K08747]
119428199: solute carrier organic anion transporter family member 1C1-like [K08747]
agt (119418955): angiotensinogen [K09821]
stat5a (119421910): signal transducer and activator of transcription 5A [K11224]
119424214: signal transducer and activator of transcription 5B [K11224]
gucy2ca (119422127): heat-stable enterotoxin receptor [K12320; EC 4.6.1.2]
gucy2cb (119423906): heat-stable enterotoxin receptor [K12320; EC 4.6.1.2]
119409597: atrial natriuretic peptide receptor 1-like [K12323; EC 4.6.1.2]
119417381: atrial natriuretic peptide receptor 2-like [K12324; EC 4.6.1.2]
119424915: atrial natriuretic peptide receptor 2 [K12324; EC 4.6.1.2]
npr3 (119413684): atrial natriuretic peptide clearance receptor [K12325]
119415425: calcitonin [K12332]
calca (119427852): calcitonin [K12332]
nppa (119416860): natriuretic peptide A [K12334]
nppc (119407753): natriuretic peptide C [K12336]
nppcl (119409366): natriuretic peptide C [K12336]
nppcl2 (119416217): natriuretic peptide C [K12336]
nppal (119416861): natriuretic peptide C [K12336]
nos1 (119413183): nitric oxide synthase, brain [K13240; EC 1.14.13.39]
bmpr1ba (119413327): bone morphogenetic protein receptor type-1B [K13578; EC 2.7.11.30]
bmpr1bb (119424607): bone morphogenetic protein receptor, type IBb [K13578; EC 2.7.11.30]
igf2b (119416210): insulin-like growth factor 2 [K13769]
si:ch211-254p10.2 (119410120): solute carrier family 40 (iron-regulated transporter), member 1 [K14685]
slc40a1 (119419505): solute carrier family 40 (iron-regulated transporter), member 1 [K14685]
119420021: ferroxidase HEPHL1-like [K14735; EC 1.16.3.1]
119420890: ferroxidase HEPHL1-like [K14735; EC 1.16.3.1]
pdyn (119417785): proenkephalin B (prodynorphin) [K15840]
si:ch73-335l21.1 (119409467): insulin receptor substrate 1-B [K16172]
si:ch211-284e13.4 (119420295): insulin receptor substrate 1-B [K16172]
smad5 (119408597): mothers against decapentaplegic homolog 5 [K16790]
smad9 (119420558): mothers against decapentaplegic homolog 9 [K16791]
dio2 (119427800): type II iodothyronine deiodinase isoform X1 [K17904; EC 1.21.99.4]
119407520: LOW QUALITY PROTEIN: cGMP-dependent protein kinase 2 [K19477; EC 2.7.11.12]
prkg2 (119413136): cGMP-dependent protein kinase 2 [K19477; EC 2.7.11.12]
prkg3 (119418541): cGMP-dependent protein kinase 1 [K19477; EC 2.7.11.12]
pth4 (119412646): parathyroid hormone-related hormone [K22608]
119415836: parathyroid hormone-related hormone [K22608]
pthlha (119427977): parathyroid hormone-related hormone [K22608]
119410254: hepcidin-like [K23106]
ucn1 (119418381): urocortin [K23142]
119412199: guanylin-like [K25556]
